Organism: Musa acuminata
Source: MapMan bin assignment (PLAZA 5.0)

Genes assigned to this bin (1):
- Ma07_g11620

MapMan bin: DNA damage response > nucleotide excision repair (NER) > multi-functional TFIIh complex > core module > subunit TFB4
Identifier: 14.6.3.2.6
Parent bin: DNA damage response > nucleotide excision repair (NER) > multi-functional TFIIh complex > core module
